Sulfur relay system - Roseomonas gilardii
KEGG pathway rgi04122
Organism: Roseomonas gilardii (Prokaryotes > Bacteria > Alphaproteobacteria > Roseomonas)
Projected from a reference pathway through KEGG orthologs, so not all of it need apply to this organism.
Class: Genetic Information Processing > Folding, sorting and degradation

Interactions and regulation (reference wiring, genes placed by orthology):
- RGI145_05170 [iscS]/RGI145_05175 [iscS] activates sseA.
- RGI145_05170 [iscS]/RGI145_05175 [iscS] activates RGI145_07270 [tusA]/RGI145_19055 [tusA].
- RGI145_14065 [moaD]/RGI145_14590 [moaD] binds RGI145_12650 [moeB]/RGI145_14585 [moeZR].
- RGI145_14065 [moaD]/RGI145_14590 [moaD] activates RGI145_14070 [MOCS2B].
- RGI145_05170 [iscS]/RGI145_05175 [iscS] activates RGI145_12650 [moeB]/RGI145_14585 [moeZR].

Genes:
- RGI145_05170: cysteine desulfurase [K04487; EC 2.8.1.7]
- RGI145_05175: cysteine desulfurase IscS [K04487; EC 2.8.1.7]
- sseA (RGI145_10550): 3-mercaptopyruvate sulfurtransferase [K01011; EC 2.8.1.1, 2.8.1.2]
- RGI145_07270: sulfurtransferase tusA [K04085; EC 2.8.1.-]
- RGI145_19055: preprotein translocase subunit TatB [K04085; EC 2.8.1.-]
- RGI145_05190: tRNA 2-thiouridine(34) synthase MnmA [K00566; EC 2.8.1.13]
- RGI145_14070: molybdenum cofactor biosynthesis protein MoaE [K03635; EC 2.8.1.12]
- RGI145_05655: cyclic pyranopterin phosphate synthase MoaA [K03639; EC 4.1.99.22]
- RGI145_14065: molybdopterin converting factor subunit 1 [K03636]
- RGI145_14590: hypothetical protein [K03636]
- RGI145_12650: adenylyltransferase [K21029; EC 2.7.7.80]
- RGI145_14585: molybdenum cofactor biosynthesis protein MoeB [K21147; EC 2.7.7.80, 2.7.7.-, 2.8.1.11, 2.8.1.-]
- RGI145_09060: molybdenum cofactor biosynthesis protein
